2094119.3 (emmamglass/ProbioticsAndWomensHealth): Glycerolipid metabolism
Organism: Mycobacterium basiliense
8 reactions and 51 genes.
The model file names no subsystems; reactions are grouped by the subsystem or pathway that their identifiers have in BiGG, VMH, KEGG or MetaCyc, so a group may be only a fragment of its pathway.
Identifiers like mkn:MKAN_12945 are KEGG genes, often of other species, which seem to stand in for this genome's matching genes.

1. Acyl-Coa:1,2-Diacyl-Sn-Glycerol O-Acyltransferase (rxn06145_c), EC 2.3.1.20
   Triglyceride + CoA <-> 1,2-Diacyl-sn-glycerol + Acyl-CoA  (cytosol)
   Genes: mtu:Rv1886c or mkn:MKAN_12945 or mmi:MMAR_4556 or mmae:MMARE11_37190 or mva:Mvan_2954 or mkn:MKAN_13680 or mkn:MKAN_21475 or mul:MUL_4793 or mmae:MMARE11_33390 or mhad:B586_12985 or mhad:B586_10030 or rhs:A3Q41_00978 or mul:MUL_1818 or mkn:MKAN_13770 or mkn:MKAN_14190 or mmi:MMAR_0464 or mmae:MMARE11_11170 or mmi:MMAR_3406 or mmi:MMAR_4955 or mcx:BN42_30011

2. ATP:1,2-diacylglycerol 3-phosphotransferase (rxn06139_c), EC 2.7.1.107
   ATP + 1,2-Diacyl-sn-glycerol <-> 1,2-diacyl-sn-glycerol 3-phosphate + ADP + H+  (cytosol)
   Genes: mmae:MMARE11_32460 or kqi:F1D05_07985 or bcn:Bcen_1660 or vil:CFK37_08865

3. Diacylglycerol Acylhydrolase (rxn15536_c), EC 3.1.1.3, 3.1.1.79
   H2O + 1,2-Diacyl-sn-glycerol <-> Carboxylic acid + H+ + Glyceride  (cytosol)
   Genes: mtu:Rv3097c or mcz:BN45_60086 or mkn:MKAN_22530 or mmae:MMARE11_14600 or mcx:BN42_41114 or mcz:BN45_60087 or mcx:BN42_41116 or mmi:MMAR_1547 or rhs:A3Q41_01124 or spzr:G5C33_18050 or mkn:MKAN_22565 or mli:MULP_01676

4. Monoacylglycerol Acylhydrolase (rxn15667_c), EC 3.1.1.23, 3.1.1.79
   Glyceride + H2O <-> Carboxylic acid + Glycerol + H+  (cytosol)
   Genes: dfd:Desfe_0908 or dvn:HQ394_02135 or rhw:BFN03_00240

5. ATP:glycerol 3-phosphotransferase (rxn00615_c), EC 2.7.1.30
   ATP + Glycerol <-> ADP + H+ + Glycerol-3-phosphate  (cytosol)
   Genes: mmi:MMAR_5208

6. Sn-Glycerol-3-Phosphate Phosphohydrolase (rxn00610_c), EC 3.1.3.21
   Glycerol-3-phosphate + H2O -> Glycerol + Phosphate  (cytosol)
   Genes: mmin:MMIN_34750 or mkn:MKAN_28340

7. D-Glyceraldehyde:Nad+ Oxidoreductase (rxn32139_c), EC 1.2.1.3
   D-Glyceraldehyde + H2O + NAD -> Glycerate + NADH + 2 H+  (cytosol)
   Genes: mmi:MMAR_0359 or mmi:MMAR_4714 or mmi:MMAR_3965 or mkn:MKAN_20970 or mmi:MMAR_0472 or mmae:MMARE11_41390 or mkn:MKAN_11260 or mit:OCO_12500 or bph:Bphy_4700

8. Triacylglycerol acylhydrolase (rxn15315_c), EC 3.1.1.3
   H2O + Triglyceride <-> 1,2-Diacyl-sn-glycerol + H+ + Fatty acid  (cytosol)
   Genes: mtu:Rv3097c or mcz:BN45_60086 or mkn:MKAN_22530 or mmae:MMARE11_14600 or mcx:BN42_41114 or mcz:BN45_60087 or mcx:BN42_41116 or mmi:MMAR_1547 or rhs:A3Q41_01124 or spzr:G5C33_18050 or mkn:MKAN_22565 or mli:MULP_01676

Genes: dfd:Desfe_0908, dvn:HQ394_02135, rhw:BFN03_00240, mtu:Rv1886c, mkn:MKAN_12945, mmi:MMAR_4556, mmae:MMARE11_37190, mva:Mvan_2954, mkn:MKAN_13680, mkn:MKAN_21475, mul:MUL_4793, mmae:MMARE11_33390, mhad:B586_12985, mhad:B586_10030, rhs:A3Q41_00978, mul:MUL_1818, mkn:MKAN_13770, mkn:MKAN_14190, mmi:MMAR_0464, mmae:MMARE11_11170, mmi:MMAR_3406, mmi:MMAR_4955, mcx:BN42_30011, mmi:MMAR_0359, mmi:MMAR_4714, mmi:MMAR_3965, mkn:MKAN_20970, mmi:MMAR_0472, mmae:MMARE11_41390, mkn:MKAN_11260, mit:OCO_12500, bph:Bphy_4700, mmae:MMARE11_32460, kqi:F1D05_07985, bcn:Bcen_1660, vil:CFK37_08865, mtu:Rv3097c, mcz:BN45_60086, mkn:MKAN_22530, mmae:MMARE11_14600, mcx:BN42_41114, mcz:BN45_60087, mcx:BN42_41116, mmi:MMAR_1547, rhs:A3Q41_01124, spzr:G5C33_18050, mkn:MKAN_22565, mli:MULP_01676, mmin:MMIN_34750, mkn:MKAN_28340, mmi:MMAR_5208